Malonyl-CoA biosynthesis in Anoxybacteroides tepidamans

Class: Lipid metabolism. Proteins placed by automatic annotation (unreviewed entries).

Sub-pathway: malonyl-CoA from acetyl-CoA
Step 1 of 1: biotin carboxylase (EC 6.3.4.14). Genes: HNQ34_000071 (A0A7W8MTC6), HNQ34_002360 (A0A7W8MX37)
  N(6)-biotinyl-L-lysyl-[protein] + hydrogencarbonate + ATP = N(6)-carboxybiotinyl-L-lysyl-[protein] + ADP + phosphate + H(+) [RHEA:13501]
Step 1 of 1: acetyl-CoA carboxytransferase (EC 2.1.3.15). Genes: accD (HNQ34_001602, A0A7W8IPW8), accA (HNQ34_001603, A0A7W8MVQ2)
  N(6)-carboxybiotinyl-L-lysyl-[protein] + acetyl-CoA = N(6)-biotinyl-L-lysyl-[protein] + malonyl-CoA [RHEA:54728]
